Pathway: Glycine, serine and threonine metabolism - Amycolatopsis carbonis
KEGG pathway acab00260
Organism: Amycolatopsis carbonis (Prokaryotes > Bacteria > Actinomycetota > Amycolatopsis)
Genes are placed on KEGG's reference pathway by orthology. The organism may not use every step.
Class: Metabolism > Amino acid metabolism

Serine is derived from 3-phospho-D-glycerate, an intermediate of glycolysis, and glycine is derived from serine. Threonine is an essential amino acid, which animals cannot synthesize. In bacteria and plants, threonine is derived from aspartate.

Threonine biosynthesis, aspartate => homoserine => threonine (module M00018, complete in this genome)
Step 1: L-Aspartate => 4-Phospho-L-aspartate. ATP + L-Aspartate <=> ADP + 4-Phospho-L-aspartate (R00480, EC 2.7.2.4). Catalysed by aspartate kinase: QRX50_10830.
Step 2: 4-Phospho-L-aspartate => L-Aspartate 4-semialdehyde. L-Aspartate 4-semialdehyde + Orthophosphate + NADP+ <=> 4-Phospho-L-aspartate + NADPH + H+ (R02291, EC 1.2.1.11). Catalysed by aspartate-semialdehyde dehydrogenase: QRX50_10835.
Step 3: L-Aspartate 4-semialdehyde <=> L-Homoserine. L-Homoserine + NAD+ <=> L-Aspartate 4-semialdehyde + NADH + H+ (R01773, EC 1.1.1.3). Catalysed by homoserine dehydrogenase: QRX50_16535. Alternatively: L-Homoserine + NADP+ <=> L-Aspartate 4-semialdehyde + NADPH + H+ (R01775, EC 1.1.1.3). Catalysed by homoserine dehydrogenase: QRX50_16535.
Step 4: L-Homoserine => O-Phospho-L-homoserine. ATP + L-Homoserine <=> ADP + O-Phospho-L-homoserine (R01771, EC 2.7.1.39). Catalysed by homoserine kinase: thrB (QRX50_16545).
Step 5: O-Phospho-L-homoserine => L-Threonine. O-Phospho-L-homoserine + H2O <=> L-Threonine + Orthophosphate (R01466, EC 4.2.3.1). Catalysed by threonine synthase: thrC (QRX50_16540), thrC (QRX50_22760), QRX50_33370, QRX50_40095.

Ectoine biosynthesis, aspartate => ectoine (module M00033, complete in this genome)
Step 1: L-Aspartate => 4-Phospho-L-aspartate. Reaction R00480 (QRX50_10830), as in step 1 of module M00018.
Step 2: 4-Phospho-L-aspartate => L-Aspartate 4-semialdehyde. Reaction R02291 (QRX50_10835), as in step 2 of module M00018.
Step 3: L-Aspartate 4-semialdehyde => L-2,4-Diaminobutanoate. L-Glutamate + L-Aspartate 4-semialdehyde <=> 2-Oxoglutarate + L-2,4-Diaminobutanoate (R06977, EC 2.6.1.76). Catalysed by diaminobutyrate-2-oxoglutarate transaminase: ectB (QRX50_12025).
Step 4: L-2,4-Diaminobutanoate => N(gamma)-Acetyldiaminobutyrate. L-2,4-Diaminobutanoate + Acetyl-CoA <=> N(gamma)-Acetyldiaminobutyrate + CoA (R06978, EC 2.3.1.178). Catalysed by L-2,4-diaminobutyric acid acetyltransferase: ectA (QRX50_12020).
Step 5: N(gamma)-Acetyldiaminobutyrate => Ectoine. N(gamma)-Acetyldiaminobutyrate <=> H2O + Ectoine (R06979, EC 4.2.1.108). Catalysed by L-ectoine synthase: QRX50_12030.

Betaine biosynthesis, choline => betaine (module M00555, complete in this genome)
Step 1: Choline => Betaine aldehyde. Choline + Acceptor <=> Betaine aldehyde + Reduced acceptor (R01025, EC 1.1.99.1). Catalysed by choline dehydrogenase: betA (QRX50_33865). Alternatively: Choline + Oxygen <=> Betaine aldehyde + Hydrogen peroxide (R01022, EC 1.1.3.17). Catalysed by choline oxidase: QRX50_43900.
Step 2: Betaine aldehyde => Betaine. Betaine aldehyde + NAD+ + H2O <=> Betaine + NADH + 2 H+ (R02565, EC 1.2.1.8). Catalysed by betaine-aldehyde dehydrogenase: QRX50_01570, QRX50_33855, QRX50_43890. Alternatively: Betaine aldehyde + NADP+ + H2O <=> Betaine + NADPH + 2 H+ (R02566, EC 1.2.1.8). Catalysed by betaine-aldehyde dehydrogenase: QRX50_01570, QRX50_33855, QRX50_43890. Alternatively: Betaine aldehyde + Oxygen + H2O <=> Betaine + Hydrogen peroxide (R08211, EC 1.1.3.17). Catalysed by choline oxidase: QRX50_43900.

Serine biosynthesis, glycerate-3P => serine (module M00020, complete in this genome)
Step 1: 3-Phospho-D-glycerate <=> 3-Phosphonooxypyruvate. 3-Phospho-D-glycerate + NAD+ <=> 3-Phosphonooxypyruvate + NADH + H+ (R01513, EC 1.1.1.95). Catalysed by D-3-phosphoglycerate dehydrogenase / 2-oxoglutarate reductase: serA (QRX50_48015).
Step 2: 3-Phosphonooxypyruvate <=> O-Phospho-L-serine. O-Phospho-L-serine + 2-Oxoglutarate <=> 3-Phosphonooxypyruvate + L-Glutamate (R04173, EC 2.6.1.52). Catalysed by phosphoserine aminotransferase: serC (QRX50_12665).
Step 3: O-Phospho-L-serine => L-Serine. O-Phospho-L-serine + H2O <=> L-Serine + Orthophosphate (R00582, EC 3.1.3.3). Catalysed by phosphoserine phosphatase: serB (QRX50_16865).

Glycine cleavage system (module M00621, complete in this genome)
Step 1: Glycine + Lipoylprotein <=> [Protein]-S8-aminomethyldihydrolipoyllysine + CO2 (R03425, EC 1.4.4.2). Catalysed by glycine cleavage system P protein (glycine dehydrogenase): gcvP (QRX50_47605).
Step 2: [Protein]-S8-aminomethyldihydrolipoyllysine + Tetrahydrofolate <=> Dihydrolipoylprotein + 5,10-Methylenetetrahydrofolate + Ammonia (R04125, EC 2.1.2.10). Catalysed by glycine cleavage system T protein (aminomethyltransferase): gcvT (QRX50_47600).
Step 3: Dihydrolipoylprotein => Lipoylprotein. Dihydrolipoylprotein + NAD+ <=> Lipoylprotein + NADH + H+ (R03815, EC 1.8.1.4). Catalysed by dihydrolipoyl dehydrogenase: lpdA (QRX50_21235), lpdA (QRX50_46105).
Step 4: From the substrate of step 2: Glycine + Tetrahydrofolate => Ammonia + 5,10-Methylenetetrahydrofolate. Glycine + Tetrahydrofolate + NAD+ <=> 5,10-Methylenetetrahydrofolate + Ammonia + CO2 + NADH + H+ (R01221, EC 1.4.1.27). Catalysed by glycine cleavage system P protein (glycine dehydrogenase): gcvP; dihydrolipoyl dehydrogenase: lpdA; glycine cleavage system T protein (aminomethyltransferase): gcvT; glycine cleavage system H protein: gcvH (QRX50_19055), gcvH (QRX50_32025), gcvH (QRX50_47595).

Betaine degradation, bacteria, betaine => pyruvate (module M00975, partly present)
Step 1: Betaine => N,N-Dimethylglycine. Reaction R13016. No gene is listed for this step.
Step 2: N,N-Dimethylglycine => Sarcosine. N,N-Dimethylglycine + Tetrahydrofolate + Oxygen <=> Sarcosine + 5,10-Methylenetetrahydrofolate + Hydrogen peroxide (R01564, EC 1.5.3.10). Catalysed by dimethylglycine oxidase: QRX50_33805.
Step 3: Sarcosine => Glycine. Sarcosine + H2O + Oxygen <=> Glycine + Formaldehyde + Hydrogen peroxide (R00610, EC 1.5.3.1). Catalysed by sarcosine oxidase: solA (QRX50_15465); sarcosine oxidase, subunit alpha: QRX50_33820; sarcosine oxidase, subunit beta: QRX50_33830; sarcosine oxidase, subunit delta: QRX50_33825; sarcosine oxidase, subunit gamma: QRX50_33815. Alternatively: Sarcosine + Tetrahydrofolate + Oxygen <=> Glycine + 5,10-Methylenetetrahydrofolate + Hydrogen peroxide (R12967, EC 1.5.3.24). Catalysed by sarcosine oxidase, subunit alpha: QRX50_33820; sarcosine oxidase, subunit beta: QRX50_33830; sarcosine oxidase, subunit delta: QRX50_33825; sarcosine oxidase, subunit gamma: QRX50_33815.
Step 4: Glycine <=> L-Serine. 5,10-Methylenetetrahydrofolate + Glycine + H2O <=> Tetrahydrofolate + L-Serine (R00945, EC 2.1.2.1). Catalysed by glycine hydroxymethyltransferase: glyA (QRX50_11340), glyA (QRX50_33835), glyA (QRX50_47590).
Step 5: L-Serine => Pyruvate. L-Serine <=> Pyruvate + Ammonia (R00220, EC 4.3.1.17, 4.3.1.19). Catalysed by L-serine dehydratase: QRX50_47580; threonine dehydratase: QRX50_10650, QRX50_12100, ilvA (QRX50_14925), QRX50_40015, QRX50_40030, ilvA (QRX50_48270).

Further reactions
* L-Serine + L-Homocysteine => L-Cystathionine. L-Serine + L-Homocysteine <=> L-Cystathionine + H2O (R01290, EC 4.2.1.22). Catalysed by cystathionine beta-synthase: QRX50_14895.
* L-2,4-Diaminobutanoate => 1,3-Diaminopropane. L-2,4-Diaminobutanoate <=> 1,3-Diaminopropane + CO2 (R07650, EC 4.1.1.86). Catalysed by L-2,4-diaminobutyrate decarboxylase: QRX50_43520.
* Ectoine => 5-Hydroxyectoine. Ectoine + 2-Oxoglutarate + Oxygen <=> 5-Hydroxyectoine + Succinate + CO2 (R08050, EC 1.14.11.55). Catalysed by ectoine hydroxylase: thpD (QRX50_12035), thpD (QRX50_37555).
* L-Threonine <=> Glycine. L-Threonine <=> Glycine + Acetaldehyde (R00751, EC 4.1.2.48). Catalysed by threonine aldolase: QRX50_09625.
* Glycine => Glyoxylate. Glycine + H2O + Oxygen <=> Glyoxylate + Ammonia + Hydrogen peroxide (R00366, EC 1.4.3.3). Catalysed by D-amino-acid oxidase: QRX50_43560.
* Glycine <=> L-Allothreonine. L-Allothreonine <=> Glycine + Acetaldehyde (R06171, EC 4.1.2.48). Catalysed by threonine aldolase: QRX50_09625.
* L-Allothreonine => L-2-Amino-3-oxobutanoic acid. L-Allothreonine + NADP+ <=> L-2-Amino-3-oxobutanoic acid + NADPH + H+ (R10851, EC 1.1.1.381). Catalysed by 3-hydroxy acid dehydrogenase / malonic semialdehyde reductase: QRX50_21375, QRX50_48435.
* L-Threonine => 2-Oxobutanoate. L-Threonine <=> 2-Oxobutanoate + Ammonia (R00996, EC 4.3.1.19). Catalysed by threonine dehydratase: QRX50_10650, QRX50_12100, ilvA, QRX50_40015, QRX50_40030.
* L-Serine <=> D-Serine (R00589, EC 5.1.1.10). Catalysed by amino-acid racemase: QRX50_16945.
* L-Serine => L-Cysteine. L-Serine + Hydrogen sulfide <=> L-Cysteine + H2O (R00891, EC 4.2.1.22). Catalysed by cystathionine beta-synthase: QRX50_14895.
* L-Serine => Phosphatidylserine. CDP-diacylglycerol + L-Serine <=> CMP + Phosphatidylserine (R01800, EC 2.7.8.8). Catalysed by CDP-diacylglycerol---serine O-phosphatidyltransferase: pssA (QRX50_12205).
* L-Serine => L-Tryptophan. L-Serine + Indoleglycerol phosphate <=> L-Tryptophan + D-Glyceraldehyde 3-phosphate + H2O (R02722, EC 4.2.1.20). Catalysed by tryptophan synthase alpha chain: trpA (QRX50_45545); tryptophan synthase beta chain: trpB (QRX50_45550); tryptophan synthase beta chain: QRX50_20990.
* D-Glycerate => 2-Phospho-D-glycerate. D-Glycerate + ATP <=> 2-Phospho-D-glycerate + ADP (R08572, EC 2.7.1.165). Catalysed by glycerate 2-kinase: QRX50_17535, QRX50_47445; glycerate 2-kinase: QRX50_37065.
* 2-Phospho-D-glycerate <=> 3-Phospho-D-glycerate (R01518, EC 5.4.2.11). Catalysed by 2,3-bisphosphoglycerate-dependent phosphoglycerate mutase: QRX50_05170, QRX50_37815, QRX50_49150.

Modules complete in this genome
* Serine biosynthesis, glycerate-3P => serine (M00020)
* Ectoine biosynthesis, aspartate => ectoine (M00033)
* Threonine biosynthesis, aspartate => homoserine => threonine (M00018)
* Betaine biosynthesis, choline => betaine (M00555)
* Glycine cleavage system (M00621)
